MapMan bin: Protein biosynthesis > ribosome biogenesis > large ribosomal subunit (LSU) > LSU processome > pre-60S ribosomal subunit nuclear assembly > regulatory GTPase (NOG1)
Species: Brachypodium distachyon
Database: MapMan bin assignment (PLAZA 5.0)
Identifier: 17.1.2.2.1.14
Parent bin: Protein biosynthesis > ribosome biogenesis > large ribosomal subunit (LSU) > LSU processome > pre-60S ribosomal subunit nuclear assembly

Genes assigned to this bin (1):
- LOC100839587 (nucleolar GTP-binding protein 1)
